Pathway: Selenocompound metabolism - Actinobacillus delphinicola
KEGG pathway adp00450
Organism: Actinobacillus delphinicola (Prokaryotes > Bacteria > other Gammaproteobacteria > Actinobacillus)
Genes are placed on KEGG's reference pathway by orthology. The organism may not use every step.
Class: Metabolism > Metabolism of other amino acids

## Reactions
L-Selenomethionine => Selenomethionyl-tRNA(Met). ATP + L-Selenomethionine + tRNA(Met) <=> AMP + Diphosphate + Selenomethionyl-tRNA(Met) (R04773, EC 6.1.1.10). Catalysed by methionyl-tRNA synthetase: metG (NCTC12871_01683).
Selenite => Hydrogen selenide. Hydrogen selenide + 3 NADP+ + 3 H2O <=> Selenite + 3 NADPH + 5 H+ (R03596, EC 1.8.1.9). Catalysed by thioredoxin reductase (NADPH): trxB (NCTC12871_00209).
Methylselenic acid => Methaneselenol. 2 NADPH + 2 H+ + Methylselenic acid <=> 2 NADP+ + 2 H2O + Methaneselenol (R09372, EC 1.8.1.9). Catalysed by thioredoxin reductase (NADPH): trxB.
